# Valine, leucine and isoleucine degradation - Mycobacterium paragordonae
KEGG pathway mpag00280
Organism: Mycobacterium paragordonae (Prokaryotes > Bacteria > Actinomycetota > Mycobacterium)
Projected from a reference pathway through KEGG orthologs, so not all of it need apply to this organism.
Class: Metabolism > Amino acid metabolism

## Propanoyl-CoA metabolism, propanoyl-CoA => succinyl-CoA (module M00741, complete in this genome)
(1) Propanoyl-CoA => (S)-Methylmalonyl-CoA. ATP + Propanoyl-CoA + HCO3- <=> ADP + Orthophosphate + (S)-Methylmalonyl-CoA (R01859, EC 6.4.1.3). Catalysed by acetyl-CoA/propionyl-CoA/long-chain acyl-CoA carboxylase, biotin carboxylase, biotin carboxyl carrier protein: C0J29_06970; acetyl-CoA/propionyl-CoA carboxylase carboxyl transferase subunit: C0J29_18650; propionyl-CoA/long-chain acyl-CoA carboxylase carboxyl transferase subunit: C0J29_07000; acyl-CoA carboxylase epsilon subunit: C0J29_06995.
(2) (S)-Methylmalonyl-CoA <=> (R)-Methylmalonyl-CoA. (R)-Methylmalonyl-CoA <=> (S)-Methylmalonyl-CoA (R02765, EC 5.1.99.1). Catalysed by methylmalonyl-CoA/ethylmalonyl-CoA epimerase: mce (C0J29_22365).
(3) (R)-Methylmalonyl-CoA <=> Succinyl-CoA (R00833, EC 5.4.99.2). Catalysed by methylmalonyl-CoA mutase: mutA (C0J29_13055), C0J29_13060; methylmalonyl-CoA mutase, N-terminal domain: C0J29_26395; methylmalonyl-CoA mutase, C-terminal domain: C0J29_26390.

## Leucine degradation, leucine => acetoacetate + acetyl-CoA (module M00036, partly present)
(1) L-Leucine <=> 4-Methyl-2-oxopentanoate. L-Leucine + 2-Oxoglutarate <=> 4-Methyl-2-oxopentanoate + L-Glutamate (R01090, EC 2.6.1.42). Catalysed by branched-chain amino acid aminotransferase: C0J29_18290.
(2) 4-Methyl-2-oxopentanoate + Enzyme N6-(lipoyl)lysine => [Dihydrolipoyllysine-residue (2-methylpropanoyl)transferase] S-(3-methylbutanoyl)dihydrolipoyllysine. Reaction R07601 then R07602. No gene is listed for this step.
(3) [Dihydrolipoyllysine-residue (2-methylpropanoyl)transferase] S-(3-methylbutanoyl)dihydrolipoyllysine => 3-Methylbutanoyl-CoA + Enzyme N6-(dihydrolipoyl)lysine. Reaction R04097. No gene is listed for this step.
(4) Enzyme N6-(dihydrolipoyl)lysine => Enzyme N6-(lipoyl)lysine. Enzyme N6-(dihydrolipoyl)lysine + NAD+ <=> Enzyme N6-(lipoyl)lysine + NADH + H+ (R07618, EC 1.8.1.4). Catalysed by dihydrolipoyl dehydrogenase: lpdA (C0J29_04345).
(5) From the product of step 3: 3-Methylbutanoyl-CoA => 3-Methylcrotonyl-CoA. 3-Methylbutanoyl-CoA + FAD <=> 3-Methylcrotonyl-CoA + FADH2 (R04095, EC 1.3.8.7). Catalysed by acyl-CoA dehydrogenase: C0J29_19325, C0J29_24985, C0J29_26015, C0J29_26070, C0J29_29320, C0J29_30905, C0J29_31125, C0J29_00225, C0J29_00940, C0J29_01115, C0J29_01880, C0J29_02105, C0J29_02735, C0J29_08245, C0J29_08315, C0J29_18570.
(6) 3-Methylcrotonyl-CoA => 3-Methylglutaconyl-CoA. ATP + 3-Methylcrotonyl-CoA + HCO3- <=> ADP + Orthophosphate + 3-Methylglutaconyl-CoA (R04138, EC 6.4.1.4). Catalysed by 3-methylcrotonyl-CoA carboxylase alpha subunit: C0J29_21335; 3-methylcrotonyl-CoA carboxylase beta subunit: C0J29_21340.
(7) 3-Methylglutaconyl-CoA <=> (S)-3-Hydroxy-3-methylglutaryl-CoA. Reaction R02085. No gene is listed for this step.
(8) (S)-3-Hydroxy-3-methylglutaryl-CoA => Acetoacetate. (S)-3-Hydroxy-3-methylglutaryl-CoA <=> Acetyl-CoA + Acetoacetate (R01360, EC 4.1.3.4). Catalysed by hydroxymethylglutaryl-CoA lyase: C0J29_31105, C0J29_08255.

## Further reactions
4-Methyl-2-oxopentanoate => 3-Methylbutanoyl-CoA. 4-Methyl-2-oxopentanoate + CoA + 2 Oxidized ferredoxin <=> 3-Methylbutanoyl-CoA + CO2 + 2 Reduced ferredoxin + H+ (R08566, EC 1.2.7.7). Catalysed by 2-oxoisovalerate/pyruvate ferredoxin oxidoreductase gamma subunit: C0J29_14490.
(S)-2-Methylbutanoyl-CoA => 2-Methylbut-2-enoyl-CoA. (S)-2-Methylbutanoyl-CoA + Acceptor <=> 2-Methylbut-2-enoyl-CoA + Reduced acceptor (R03172, EC 1.3.8.5, 1.3.8.7). Catalysed by acyl-CoA dehydrogenase: C0J29_19325, C0J29_24985, C0J29_26015, C0J29_26070, C0J29_29320, C0J29_30905, C0J29_31125, C0J29_00225, C0J29_00940, C0J29_01115, C0J29_01880, C0J29_02105, C0J29_02735, C0J29_08245, C0J29_08315, C0J29_18570; short-chain 2-methylacyl-CoA dehydrogenase: C0J29_21330.
2-Methylbut-2-enoyl-CoA => (2S,3S)-3-Hydroxy-2-methylbutanoyl-CoA. (2S,3S)-3-Hydroxy-2-methylbutanoyl-CoA <=> 2-Methylbut-2-enoyl-CoA + H2O (R04204, EC 4.2.1.17). Catalysed by enoyl-CoA hydratase: C0J29_24225, C0J29_12920, C0J29_09620; 3-hydroxyacyl-CoA dehydrogenase / enoyl-CoA hydratase / 3-hydroxybutyryl-CoA epimerase: C0J29_25705.
(2S,3S)-3-Hydroxy-2-methylbutanoyl-CoA <=> 2-Methylacetoacetyl-CoA. (2S,3S)-3-Hydroxy-2-methylbutanoyl-CoA + NAD+ <=> 2-Methylacetoacetyl-CoA + NADH + H+ (R04203, EC 1.1.1.35). Catalysed by 3-hydroxyacyl-CoA dehydrogenase / enoyl-CoA hydratase / 3-hydroxybutyryl-CoA epimerase: C0J29_25705.
2-Methylacetoacetyl-CoA => Propanoyl-CoA + Acetyl-CoA. Propanoyl-CoA + Acetyl-CoA <=> CoA + 2-Methylacetoacetyl-CoA (R00927, EC 2.3.1.16). Catalysed by acetyl-CoA acyltransferase: C0J29_23635, C0J29_26065, C0J29_30045, C0J29_31115, C0J29_00660, C0J29_07405, C0J29_11010.
Acetyl-CoA <=> Acetoacetyl-CoA. 2 Acetyl-CoA <=> CoA + Acetoacetyl-CoA (R00238, EC 2.3.1.16, 2.3.1.9). Catalysed by acetyl-CoA C-acetyltransferase: C0J29_22205, C0J29_22360, C0J29_24205, C0J29_25070, C0J29_25340, C0J29_25710, C0J29_27475, C0J29_27605, C0J29_27660, C0J29_01195, C0J29_02855, C0J29_05120, C0J29_15830; acetyl-CoA acyltransferase: C0J29_23635, C0J29_26065, C0J29_30045, C0J29_31115, C0J29_00660, C0J29_07405, C0J29_11010.
2-Methylpropanoyl-CoA => 2-Methylprop-2-enoyl-CoA. 2-Methylpropanoyl-CoA + Acceptor <=> 2-Methylprop-2-enoyl-CoA + Reduced acceptor (R02661, EC 1.3.8.5, 1.3.8.7). Catalysed by acyl-CoA dehydrogenase: C0J29_19325, C0J29_24985, C0J29_26015, C0J29_26070, C0J29_29320, C0J29_30905, C0J29_31125, C0J29_00225, C0J29_00940, C0J29_01115, C0J29_01880, C0J29_02105, C0J29_02735, C0J29_08245, C0J29_08315, C0J29_18570; short-chain 2-methylacyl-CoA dehydrogenase: C0J29_21330.
2-Methylprop-2-enoyl-CoA => (S)-3-Hydroxyisobutyryl-CoA. 2-Methylprop-2-enoyl-CoA + H2O <=> (S)-3-Hydroxyisobutyryl-CoA (R04224, EC 4.2.1.17). Catalysed by enoyl-CoA hydratase: C0J29_24225, C0J29_12920, C0J29_09620; 3-hydroxyacyl-CoA dehydrogenase / enoyl-CoA hydratase / 3-hydroxybutyryl-CoA epimerase: C0J29_25705.
(S)-3-Hydroxyisobutyrate <=> (S)-Methylmalonate semialdehyde. (S)-3-Hydroxyisobutyrate + NAD+ <=> (S)-Methylmalonate semialdehyde + NADH + H+ (R05066, EC 1.1.1.31). Catalysed by 3-hydroxyisobutyrate dehydrogenase: mmsB (C0J29_30750), mmsB (C0J29_05945).
(S)-Methylmalonate semialdehyde => Methylmalonate. (S)-Methylmalonate semialdehyde + NAD+ + H2O <=> Methylmalonate + NADH + H+ (R03869, EC 1.2.1.3). Catalysed by aldehyde dehydrogenase (NAD+): C0J29_21625, C0J29_23295, C0J29_23670, C0J29_25900, C0J29_26950, C0J29_30765, C0J29_02040, C0J29_02670, C0J29_15825.
3-Methylcrotonyl-CoA <=> 3-Hydroxyisovaleryl-CoA. 3-Hydroxyisovaleryl-CoA <=> 3-Methylcrotonyl-CoA + H2O (R04137, EC 4.2.1.17). Catalysed by enoyl-CoA hydratase: C0J29_24225, C0J29_12920, C0J29_09620; 3-hydroxyacyl-CoA dehydrogenase / enoyl-CoA hydratase / 3-hydroxybutyryl-CoA epimerase: C0J29_25705.
Acetoacetate <=> Acetoacetyl-CoA. Succinyl-CoA + Acetoacetate <=> Succinate + Acetoacetyl-CoA (R00410, EC 2.8.3.5). Catalysed by 3-oxoacid CoA-transferase subunit A: C0J29_21350, C0J29_30825; 3-oxoacid CoA-transferase subunit B: C0J29_21345, C0J29_30820.
L-Valine <=> 3-Methyl-2-oxobutanoic acid. L-Valine + 2-Oxoglutarate <=> 3-Methyl-2-oxobutanoic acid + L-Glutamate (R01214, EC 2.6.1.42). Catalysed by branched-chain amino acid aminotransferase: C0J29_18290.
3-Methyl-2-oxobutanoic acid => 2-Methylpropanoyl-CoA. 3-Methyl-2-oxobutanoic acid + CoA + 2 Oxidized ferredoxin <=> 2-Methylpropanoyl-CoA + CO2 + 2 Reduced ferredoxin + H+ (R07160, EC 1.2.7.7). Catalysed by 2-oxoisovalerate/pyruvate ferredoxin oxidoreductase gamma subunit: C0J29_14490.
2-Methyl-3-oxopropanoate => Propanoyl-CoA. 2-Methyl-3-oxopropanoate + CoA + NAD+ <=> Propanoyl-CoA + CO2 + NADH + H+ (R00922, EC 1.2.1.27). Catalysed by malonate-semialdehyde dehydrogenase (acetylating) / methylmalonate-semialdehyde dehydrogenase: mmsA (C0J29_30740), mmsA (C0J29_05955).
(S)-3-Methyl-2-oxopentanoic acid => (S)-2-Methylbutanoyl-CoA. (S)-3-Methyl-2-oxopentanoic acid + CoA + 2 Oxidized ferredoxin <=> (S)-2-Methylbutanoyl-CoA + CO2 + 2 Reduced ferredoxin + H+ (R08567, EC 1.2.7.7). Catalysed by 2-oxoisovalerate/pyruvate ferredoxin oxidoreductase gamma subunit: C0J29_14490.
L-Isoleucine <=> (S)-3-Methyl-2-oxopentanoic acid. L-Isoleucine + 2-Oxoglutarate <=> (S)-3-Methyl-2-oxopentanoic acid + L-Glutamate (R02199, EC 2.6.1.42). Catalysed by branched-chain amino acid aminotransferase: C0J29_18290.
L-3-Aminoisobutanoate <=> (S)-Methylmalonate semialdehyde. L-3-Aminoisobutanoate + 2-Oxoglutarate <=> (S)-Methylmalonate semialdehyde + L-Glutamate (R04188, EC 2.6.1.22). Catalysed by 4-aminobutyrate aminotransferase / (S)-3-amino-2-methylpropionate transaminase / 5-aminovalerate transaminase: gabT (C0J29_12155).

## Modules complete in this genome
Propanoyl-CoA metabolism, propanoyl-CoA => succinyl-CoA (M00741)
